A KEGG organism pathway
Organism: Cellulomonas fimi (Prokaryotes > Bacteria > Actinomycetota > Cellulomonas)
Projected from a reference pathway through KEGG orthologs, so not all of it need apply to this organism.

## Reaction sequence 1 (genes listed for only part of it)
1. L-Lysine => Cadaverine. L-Lysine <=> Cadaverine + CO2 (R00462, EC 4.1.1.18). Catalysed by lysine decarboxylase: Celf_3060.
2. Cadaverine => N-Hydroxycadaverine. Cadaverine + FADH2 + Oxygen <=> N-Hydroxycadaverine + FAD + H2O (R13598, EC 1.14.13.-). Catalysed by putrescine/cadaverine/1,3-diaminopropane N-hydroxylase: Celf_3061.
3. N-Hydroxycadaverine => N1-Hydroxy-N1-succinylcadaverine. N-Hydroxycadaverine + Succinyl-CoA <=> N1-Hydroxy-N1-succinylcadaverine + CoA (R13599, EC 2.3.1.-). Catalysed by hydroxycadaverine acyltransferase: Celf_3062.
4. N1-Hydroxy-N1-succinylcadaverine => Desferrioxamine G1. 3 N1-Hydroxy-N1-succinylcadaverine + ATP <=> Desferrioxamine G1 + Diphosphate + AMP + H2O (R13601, EC 6.3.2.-). Catalysed by desferrioxamine E synthetase: Celf_3063.
5. Desferrioxamine G1 => Desferrioxamine E. Desferrioxamine G1 + ATP <=> Desferrioxamine E + Diphosphate + AMP (R13602, EC 2.3.1.-). Catalysed by desferrioxamine E synthetase: Celf_3063.
6. From the product of step 2: N-Hydroxycadaverine => N-Hydroxy-N-acetylcadaverine. N-Hydroxycadaverine + Acetyl-CoA <=> N-Hydroxy-N-acetylcadaverine + CoA (R13600). Catalysed by hydroxycadaverine acyltransferase: Celf_3062.
7. N-Hydroxy-N-acetylcadaverine + N1-Hydroxy-N1-succinylcadaverine => Deferoxamine. Reaction R13603. No gene is listed for this step.

## Further reactions
* Links L-2,4-Diaminobutanoate and 1,3-Diaminopropane. L-2,4-Diaminobutanoate <=> 1,3-Diaminopropane + CO2 (R07650, EC 4.1.1.86). Catalysed by L-2,4-diaminobutyrate decarboxylase: Celf_3060.

The pathway described above: Biosynthesis of various siderophores - Cellulomonas fimi
KEGG pathway cfi00975
Class: Metabolism > Biosynthesis of other secondary metabolites

## Modules complete in this genome
* Deferoxamine biosynthesis, lysine => deferoxamine E/B (M01053)
